Pathway: Riboflavin metabolism - Microbacterium rhizosphaerae
KEGG pathway mrg00740
Organism: Microbacterium rhizosphaerae (Prokaryotes > Bacteria > Actinomycetota > Microbacterium)
Genes are placed on KEGG's reference pathway by orthology. The organism may not use every step.
Class: Metabolism > Metabolism of cofactors and vitamins

Riboflavin biosynthesis, plants and bacteria, GTP => riboflavin/FMN/FAD (module M00125, partly present)
Step 1: GTP => 2,5-Diamino-6-(5-phospho-D-ribosylamino)pyrimidin-4(3H)-one. GTP + 4 H2O <=> Formate + 2,5-Diamino-6-(5-phospho-D-ribosylamino)pyrimidin-4(3H)-one + 2 Orthophosphate (R00425, EC 3.5.4.25). Catalysed by GTP cyclohydrolase II: ribA (SM116_15470); 3,4-dihydroxy 2-butanone 4-phosphate synthase / GTP cyclohydrolase II: ribA (SM116_05500).
Step 2: 2,5-Diamino-6-(5-phospho-D-ribosylamino)pyrimidin-4(3H)-one => 5-Amino-6-(5'-phosphoribosylamino)uracil. 2,5-Diamino-6-(5-phospho-D-ribosylamino)pyrimidin-4(3H)-one + H2O <=> 5-Amino-6-(5'-phosphoribosylamino)uracil + Ammonia (R03459, EC 3.5.4.26). Catalysed by diaminohydroxyphosphoribosylaminopyrimidine deaminase / 5-amino-6-(5-phosphoribosylamino)uracil reductase: ribD (SM116_05510).
Step 3: 5-Amino-6-(5'-phosphoribosylamino)uracil => 5-Amino-6-(5'-phospho-D-ribitylamino)uracil. 5-Amino-6-(5'-phospho-D-ribitylamino)uracil + NADP+ <=> 5-Amino-6-(5'-phosphoribosylamino)uracil + NADPH + H+ (R03458, EC 1.1.1.193). Catalysed by diaminohydroxyphosphoribosylaminopyrimidine deaminase / 5-amino-6-(5-phosphoribosylamino)uracil reductase: ribD.
Step 4: 5-Amino-6-(5'-phospho-D-ribitylamino)uracil => 5-Amino-6-(1-D-ribitylamino)uracil. Reaction R07280. No gene is listed for this step.
Step 5: New starting compound: D-Ribulose 5-phosphate => L-3,4-Dihydroxybutan-2-one 4-phosphate. D-Ribulose 5-phosphate <=> L-3,4-Dihydroxybutan-2-one 4-phosphate + Formate (R07281, EC 4.1.99.12). Catalysed by 3,4-dihydroxy 2-butanone 4-phosphate synthase / GTP cyclohydrolase II: ribA.
Step 6: 5-Amino-6-(1-D-ribitylamino)uracil + L-3,4-Dihydroxybutan-2-one 4-phosphate => 6,7-Dimethyl-8-(D-ribityl)lumazine. 5-Amino-6-(1-D-ribitylamino)uracil + L-3,4-Dihydroxybutan-2-one 4-phosphate <=> 6,7-Dimethyl-8-(D-ribityl)lumazine + 2 H2O + Orthophosphate (R04457, EC 2.5.1.78). Catalysed by 6,7-dimethyl-8-ribityllumazine synthase: ribH (SM116_05495).
Step 7: 6,7-Dimethyl-8-(D-ribityl)lumazine => Riboflavin. 2 6,7-Dimethyl-8-(D-ribityl)lumazine <=> Riboflavin + 5-Amino-6-(1-D-ribitylamino)uracil (R00066, EC 2.5.1.9). Catalysed by riboflavin synthase: SM116_05505.
Step 8: Riboflavin => FMN. ATP + Riboflavin <=> ADP + FMN (R00549, EC 2.7.1.26). Catalysed by riboflavin kinase / FMN adenylyltransferase: SM116_13560.
Step 9: FMN => FAD. ATP + FMN <=> Diphosphate + FAD (R00161, EC 2.7.7.2). Catalysed by riboflavin kinase / FMN adenylyltransferase: SM116_13560.

Further reactions
FMN => Reduced FMN. Reduced FMN + NADP+ <=> FMN + NADPH + H+ (R05706, EC 1.5.1.38). Catalysed by FMN reductase: SM116_13445.
